AGORA2 Staphylococcus intermedius NCTC 11048: Nucleotide interconversion
Organism: Staphylococcus intermedius NCTC 11048
60 reactions and 27 genes.

reaction | equation | compartment | EC | gene rule | PMID
23PDE2: 2,3-Cyclic UMP 3-nucleotidohydrolase | 2,3-cyclic UMP(1-) + H2O → 3-UMP(2-) + H+ | cytosol | 3.1.4.16 | SINT_RS00455 | -
23PDE4: 2,3-Cyclic CMP 3-nucleotidohydrolase | 2,3-Cyclic CMP + H2O → 3-cmp + H+ | cytosol | 3.1.4.16 | SINT_RS00455 | -
23PDE7: 2,3-Cyclic AMP 3-nucleotidohydrolase | 2,3-Cyclic AMP + H2O → 3-AMP(2-) + H+ | cytosol | 3.1.4.16 | SINT_RS00455 | -
23PDE9: 2,3-Cyclic GMP 3-nucleotidohydrolase | 2,3-Cyclic GMP + H2O → 3-GMP + H+ | cytosol | 3.1.4.16 | SINT_RS00455 | -
ADK1: Adenylate Kinase | AMP + ATP ⇌ 2 ADP | cytosol | 2.7.4.3 | SINT_RS04090 | -
ADK2: adenylate kinase (Inorganic triphosphate) | AMP + triphosphate(5-) ⇌ ADP + Diphosphate | cytosol | 2.7.4.3 | SINT_RS04090 | -
ADNCYC: Adenylate Cyclase | ATP → 3,5-cyclic AMP(1-) + Diphosphate | cytosol | 4.6.1.1 | SINT_RS00595 or SINT_RS00595 | -
ADPRDP: ADPribose Diphosphatase | ADPribose + H2O → AMP + 2 H+ + alpha-D-Ribose 5-phosphate | cytosol | 3.6.1.13 | SINT_RS08670 | -
BPNT: 3, 5-Bisphosphate Nucleotidase | H2O + adenosine 3,5-bismonophosphate(4-) → AMP + phosphate | cytosol | 3.1.3.7, 3.1.3.97 | - | -
CYTDK1: ATPcytidine 5-Phosphotransferase | ATP + Cytidine → ADP + CMP + H+ | cytosol | 2.7.1.213, 2.7.1.48 | SINT_RS14005 | -
CYTDK2: cytidine kinase (GTP) | Cytidine + GTP → CMP + GDP + H+ | cytosol | 2.7.1.213, 2.7.1.48 | SINT_RS14005 | -
CYTK1: Cytidylate Kinase (CMP) | ATP + CMP ⇌ ADP + CDP | cytosol | 2.7.4.14, 2.7.4.25 | SINT_RS02320 | -
NDPK3: Nucleoside-Diphosphate Kinase (ATP:CDP) | ATP + CDP ⇌ ADP + CTP | cytosol | 2.7.4.6 | SINT_RS02360 | -
DCTPD2: dCTP deaminase | CTP + H2O + H+ → Ammonium + UTP | cytosol | 3.5.4.13 | SINT_RS01935 | -
CTPS1: CTP Synthase (NH3) | ATP + Ammonium + UTP → ADP + CTP + 2 H+ + phosphate | cytosol | 6.3.4.2 | SINT_RS11675 | -
RNTR3: ribonucleoside-triphosphate reductase (CTP) | CTP + Reduced thioredoxin → dCTP + H2O + Oxidized thioredoxin | cytosol | 1.17.4.2 | SINT_RS10125 | -
DCTPD: dCTP deaminase | dCTP + H2O + H+ → dUTP + Ammonium | cytosol | 3.5.4.13 | SINT_RS01935 | -
NDPK6: Nucleoside-Diphosphate Kinase (ATP:dUDP) | ATP + dUDP ⇌ ADP + dUTP | cytosol | 2.7.4.6 | SINT_RS02360 | -
NDPK7: Nucleoside-Diphosphate Kinase (ATP:dCDP) | ATP + dCDP ⇌ ADP + dCTP | cytosol | 2.7.4.6 | SINT_RS02360 | -
CYTDK4: UTPcytidine 5-phosphotransferase | Cytidine + UTP → CMP + H+ + UDP | cytosol | 2.7.1.48 | SINT_RS14005 | -
NDPK2: Nucleoside-Diphosphate Kinase (ATP:UDP) | ATP + UDP ⇌ ADP + UTP | cytosol | 2.7.4.6 | SINT_RS02360 | -
RNTR4: ribonucleoside-triphosphate reductase (UTP) | Reduced thioredoxin + UTP → dUTP + H2O + Oxidized thioredoxin | cytosol | 1.17.4.2 | SINT_RS10125 | -
RNDR3: Ribonucleoside-Diphosphate Reductase (CDP) | CDP + Reduced thioredoxin → dCDP + H2O + Oxidized thioredoxin | cytosol | 1.17.4.1 | SINT_RS07515 and SINT_RS07510 and SINT_RS07520 | -
CYTK2: Cytidylate Kinase (dCMP) | ATP + dCMP ⇌ ADP + dCDP | cytosol | 2.7.4.13, 2.7.4.14, 2.7.4.25 | SINT_RS02320 | -
DURIK1: Deoxyuridine Kinase (ATP:Deoxyuridine) | ATP + Deoxyuridine → ADP + dUMP + H+ | cytosol | 2.7.1.145, 2.7.1.21 | SINT_RS11725 | -
TMDS: Thymidylate Synthase | dUMP + 5,10-Methylenetetrahydrofolate → 7,8-Dihydrofolate + dTMP | cytosol | 2.1.1.45 | SINT_RS02515 | -
DTMPK: DTMP Kinase | ATP + dTMP → ADP + dTDP | cytosol | 2.7.4.12, 2.7.4.13, 2.7.4.9 | SINT_RS10900 | -
NDPK4: Nucleoside-Diphosphate Kinase (ATP:dTDP) | ATP + dTDP ⇌ ADP + dTTP | cytosol | 2.7.4.6 | SINT_RS02360 | -
DURIPP: Deoxyuridine Phosphorylase | Deoxyuridine + phosphate ⇌ 2-Deoxy-D-ribose 1-phosphate + uracil | cytosol | 2.4.2.1, 2.4.2.2, 2.4.2.3, 2.4.2.4 | SINT_RS13235 or SINT_RS13240 | -
GK1: Guanylate Kinase (GMP:ATP) | ATP + GMP ⇌ ADP + GDP | cytosol | 2.7.4.8 | SINT_RS01155 | -
GMPR: GMP Reductase | GMP + 2 H+ + NADPH → IMP + NADP+ + Ammonium | cytosol | 1.7.1.7 | SINT_RS03140 | -
ADSS: Adenylosuccinate Synthase | L-aspartate + GTP + IMP → N6-(1,2-Dicarboxyethyl)-AMP + GDP + 2 H+ + phosphate | cytosol | 6.3.4.4 | SINT_RS01415 | -
IMPD: IMP Dehydrogenase | H2O + IMP + NAD+ → H+ + NADH + Xanthosine 5-phosphate | cytosol | 1.1.1.205 | SINT_RS11100 | -
NTD10: 5-Nucleotidase (XMP) | H2O + Xanthosine 5-phosphate → phosphate + xanthosine | cytosol | 3.1.3.5 | SINT_RS04425 | -
PUNP7: Purine-Nucleoside Phosphorylase (Xanthosine) | phosphate + xanthosine ⇌ alpha-D-Ribose 1-phosphate + Xanthine | cytosol | 2.4.2.-, 2.4.2.1 | SINT_RS13235 | -
PUNP1: Purine-Nucleoside Phosphorylase (Adenosine) | Adenosine + phosphate ⇌ Adenine + alpha-D-Ribose 1-phosphate | cytosol | 2.4.2.1 | SINT_RS13235 | -
XTSNH: Xanthosine hydrolase | H2O + xanthosine → D-ribose + Xanthine | cytosol | 3.2.2.8 | SINT_RS03595 | -
INSH: Inosine hydrolase | H2O + Inosine → Hypoxanthine + D-ribose | cytosol | 3.2.2.8 | SINT_RS03595 | -
NDPK1: Nucleoside-Diphosphate Kinase (ATP:GDP) | ATP + GDP ⇌ ADP + GTP | cytosol | 2.7.4.6 | SINT_RS02360 | -
NTD7: 5-Nucleotidase (AMP) | AMP + H2O → Adenosine + phosphate | cytosol | 3.1.3.5 | SINT_RS04425 | -
NTD9: 5-Nucleotidase (GMP) | GMP + H2O → Guanosine + phosphate | cytosol | 3.1.3.5 | SINT_RS04425 | -
GNNUC: Guanosine ribohydrolase | Guanosine + H2O → Guanine + D-ribose | cytosol | 3.2.2.1 | SINT_RS03595 | -
RNDR1: Ribonucleoside-Diphosphate Reductase (ADP) | ADP + Reduced thioredoxin → dADP + H2O + Oxidized thioredoxin | cytosol | 1.17.4.1 | SINT_RS07510 and SINT_RS07515 and SINT_RS07520 | -
GK2: guanylate kinase (GMPdATP) | dATP + GMP ⇌ dADP + GDP | cytosol | 2.7.4.8 | SINT_RS01155 | -
NDPK8: Nucleoside-Diphosphate Kinase (ATP:dADP) | ATP + dADP ⇌ ADP + dATP | cytosol | 2.7.4.6 | SINT_RS02360 | -
r0345: ATP:AMP Phosphotransferase Ec:2.7.4.11 | ATP + dAMP(2-) ⇌ ADP + dADP | cytosol | 2.7.4.11 | SINT_RS04090 | -
RNDR2: Ribonucleoside-Diphosphate Reductase (GDP) | GDP + Reduced thioredoxin → dGDP + H2O + Oxidized thioredoxin | cytosol | 1.17.4.1 | SINT_RS07510 and SINT_RS07515 and SINT_RS07520 | -
DGK1: Deoxyguanylate Kinase (dGMP:ATP) | ATP + dGMP ⇌ ADP + dGDP | cytosol | 2.7.4.12, 2.7.4.13, 2.7.4.8 | SINT_RS01155 | -
NDPK5: Nucleoside-Diphosphate Kinase (ATP:dGDP) | ATP + dGDP ⇌ ADP + dGTP | cytosol | 2.7.4.6 | SINT_RS02360 | -
RNDR4: Ribonucleoside-Diphosphate Reductase (UDP) | Reduced thioredoxin + UDP → dUDP + H2O + Oxidized thioredoxin | cytosol | 1.17.4.1 | SINT_RS07520 and SINT_RS07510 and SINT_RS07515 | -
RNTR1: ribonucleoside-triphosphate reductase (ATP) | ATP + Reduced thioredoxin → dATP + H2O + Oxidized thioredoxin | cytosol | 1.17.4.2 | SINT_RS10125 | -
RNTR2: ribonucleoside-triphosphate reductase (GTP) | GTP + Reduced thioredoxin → dGTP + H2O + Oxidized thioredoxin | cytosol | 1.17.4.2 | SINT_RS10125 | -
TMDK1: Thymidine Kinase (ATP:Thymidine) | ATP + Thymidine → ADP + dTMP + H+ | cytosol | 2.7.1.145, 2.7.1.21 | SINT_RS11725 | -
CYTDK3: ITPcytidine 5-phosphotransferase | Cytidine + ITP(3-) → CMP + H+ + IDP(3-) | cytosol | 2.7.4.14 | SINT_RS02320 | -
NDPK9: Nucleoside-Diphosphate Kinase (ATP:IDP) | ATP + IDP(3-) ⇌ ADP + ITP(3-) | cytosol | 2.7.4.6 | SINT_RS02360 | -
DADA: Deoxyadenosine Deaminase | 2-deoxyadenosine + H2O + H+ → Deoxyinosine + Ammonium | cytosol | 3.5.4.4 | SINT_RS11200 | -
DADNK: Deoxyadenosine Kinase | ATP + 2-deoxyadenosine → ADP + dAMP(2-) + H+ | cytosol | 2.7.1.145, 2.7.1.74, 2.7.1.76 | (SINT_RS10385 or SINT_RS10390) and (SINT_RS10390 or SINT_RS10385) | -
NTD6: 5-Nucleotidase (dAMP) | dAMP(2-) + H2O → 2-deoxyadenosine + phosphate | cytosol | 3.1.3.5, 3.1.3.89 | SINT_RS04425 | -
NTD8: 5-Nucleotidase (dGMP) | dGMP + H2O → Deoxyguanosine + phosphate | cytosol | 3.1.3.5, 3.1.3.89 | SINT_RS04425 | -
r0456: ATP:Deoxyguanosine 5-Phosphotransferase | ATP + Deoxyguanosine → ADP + dGMP + H+ | cytosol | 2.7.1.113 | (SINT_RS10390 or SINT_RS10385) and (SINT_RS10385 or SINT_RS10390) | -